Gut microbiome atlas model msp_0297: Porphyrin and chlorophyll metabolism
Organism: Anaerotruncus sp. AT3 (metagenomic species pangenome msp_0297)
23 reactions.
The model file names no subsystems; reactions are grouped by the subsystem or pathway that their identifiers have in BiGG, VMH, KEGG or MetaCyc, so a group may be only a fragment of its pathway.

- 2 5-Aminolevulinate → 2 H2O + H+ + Porphobilinogen in the cytosol. 5-Aminolevulinate hydro-lyase(adding 5-aminolevulinate and (EC 4.2.1.24), no gene assigned.
- H2O + 4 Porphobilinogen → 4 NH3 + Hydroxymethylbilane in the cytosol. Porphobilinogen ammonia-lyase (polymerizing) (EC 2.5.1.61, 4.3.1.8), no gene assigned.
- Hydroxymethylbilane ⇌ H2O + UroporphyrinogenIII in the cytosol. Hydroxymethylbilane hydro-lyase(cyclizing) (EC 4.2.1.75), no gene assigned.
- 5-Aminolevulinate ⇌ L-Glutamate1-semialdehyde in the cytosol. (S)-4-Amino-5-oxopentanoate 4,5-aminomutase (EC 5.4.3.8), no gene assigned.
- NADPH + H+ + L-Glutamyl-tRNA-Glu ⇌ NADP + L-Glutamate1-semialdehyde + tRNA-Glu in the cytosol. L-glutamate-semialdehyde: NADP+ (EC 1.2.1.70), no gene assigned.
- ATP + L-Glutamate + H+ + tRNA-Glu → PPi + AMP + L-Glutamyl-tRNA-Glu in the cytosol. L-Glutamate:tRNA(Glu) ligase (AMP-forming) (EC 6.1.1.17, 6.1.1.24), no gene assigned.
- 2 H+ + Siroheme → Sirohydrochlorin + Fe2+ in the cytosol. S-Adenosyl-L-methionine:uroporphyrin-III C-methyltransferase (EC 4.99.1.4), no gene assigned.
- NADH + H+ + Sirohydrochlorin → NAD + Precorrin 2 in the cytosol. S-Adenosyl-L-methionine:uroporphyrin-III C-methyltransferase (EC 1.3.1.76, 2.1.1.107), no gene assigned.
- NADP + Precorrin 6B ⇌ NADPH + H+ + Precorrin 6A in the cytosol. precorrin-6Y:NADP+ oxidoreductase (EC 1.3.1.54), no gene assigned.
- ADP + H+ + Adenosyl cobinamide phosphate → ATP + Adenosyl cobinamide in the cytosol. Adenosyl cobinamide kinase (EC 2.7.1.156), no gene assigned.
- Triphosphate + Adenosyl cobinamide → ATP + Cobinamide in the cytosol. ATP:cobinamide Cobeta-adenosyltransferase (EC 2.5.1.17), no gene assigned.
- GTP + H+ + Adenosyl cobinamide phosphate ⇌ PPi + Adenosylcobinamide-GDP in the cytosol. Adenosyl cobinamide phosphate guanyltransferase (EC 2.7.7.62), no gene assigned.
- 4 H2O + 4 ATP + 4 L-Glutamine + Adenosyl cobyrinate diamide ⇌ 4 ADP + 4 Phosphate + 4 L-Glutamate + 4 H+ + Adenosylcobyric acid in the cytosol. adenosylcobyric acid synthase (glutamine-hydrolysing) (EC 6.3.5.10), no gene assigned.
- Cobalt-precorrin 2 → 2 H+ + Co2+ + Sirohydrochlorin in the cytosol. sirohydrochlorin cobalt-lyase (EC 4.99.1.3), no gene assigned.
- NADPH + H+ + Cobalt-precorrin 6 ⇌ NADP + Cobalt-precorrin 6B in the cytosol. precorrin-6A reductase (EC 1.3.1.54), no gene assigned.
- H+ + L-Threonine phosphate → CO2 + (R)-1-Aminopropan-2-yl phosphate in the cytosol. L-threonine-O-3-phosphate carboxy-lyase (EC 4.1.1.81), no gene assigned.
- GDP + H+ + Adenosyl cobinamide phosphate → GTP + Adenosyl cobinamide in the cytosol. rxn04413 (EC 2.7.1.156), no gene assigned.
- ATP + Cbl ⇌ Calomide + Triphosphate in the cytosol. cob(I)alamin adenosyltransferase (EC 2.5.1.17), no gene assigned.
- Triphosphate + Adenosyl cobyrinate diamide → ATP + Cob(I)yrinate diamide in the cytosol. ATP:cob(I)yrinic acid-a,c-diamide Cobeta-adenosyltransferase (EC 2.5.1.17), no gene assigned.
- 2 S-Adenosyl-L-methionine + Precorrin 6B ⇌ CO2 + 2 S-Adenosyl-homocysteine + 2 H+ + Precorrin 8 in the cytosol. S-Adenosyl-L-methionine:1-precorrin-6Y C5,15-methyltransferase (EC 2.1.1.132), no gene assigned.
- S-Adenosyl-L-methionine + Precorrin 4 ⇌ S-Adenosyl-homocysteine + H+ + Precorrin 5 in the cytosol. S-adenosyl-L-methionine:precorrin-4 C11 methyltransferase (EC 2.1.1.133), no gene assigned.
- S-Adenosyl-L-methionine + Cobalt-precorrin 4 ⇌ S-Adenosyl-homocysteine + Cobalt-precorrin 5 in the cytosol. cobalt-precorrin-4 methyltransferase (EC 2.1.1.133), no gene assigned.
- S-Adenosyl-homocysteine + H+ + Cobalt-precorrin 6 → S-Adenosyl-L-methionine + Cobalt-precorrin 5B in the cytosol. rxn07587 (EC 2.1.1.195), no gene assigned.